Organism: Glycine max
Source: MapMan bin assignment (PLAZA 5.0)

Genes assigned to this bin (2):
- LOC100788022 (nuclear-pore anchor)
- LOC100811882 (nuclear-pore anchor)

MapMan bin: Protein translocation > nucleus > nucleocytoplasmic transport > nuclear pore complex (NPC) > nuclear basket > nucleoporin (NUA)
Identifier: 23.5.1.1.5.2
Parent bin: Protein translocation > nucleus > nucleocytoplasmic transport > nuclear pore complex (NPC) > nuclear basket
